Peroxisome - Haloplanus rallus
KEGG pathway hra04146
Organism: Haloplanus rallus (Prokaryotes > Archaea > Methanobacteriota > Haloplanus)
Projected from a reference pathway through KEGG orthologs, so not all of it need apply to this organism.
Class: Cellular Processes > Transport and catabolism

Peroxisomes are essential organelles that play a key role in redox signalling and lipid homeostasis. They contribute to many crucial metabolic processes such as fatty acid oxidation, biosynthesis of ether lipids and free radical detoxification. The biogenesis of peroxisomes starts with the early peroxins PEX3, PEX16 and PEX19 and proceeds via several steps. The import of membrane proteins into peroxisomes needs PEX19 for recognition, targeting and insertion via docking at PEX3. Matrix proteins in the cytosol are recognized by peroxisomal targeting signals (PTS) and transported to the docking complex at the peroxisomal membrane. Peroxisomes' deficiencies lead to severe and often fatal inherited peroxisomal disorders (PD). PDs are usually classified in two groups. The first group is disorders of peroxisome biogenesis which include Zellweger syndrome, and the second group is single peroxisomal enzyme deficiencies.

[Genes]
* mvk (EI982_17305): mevalonate kinase [K00869; EC 2.7.1.36]
* EI982_06955: alanine--glyoxylate aminotransferase family protein [K00830; EC 2.6.1.44, 2.6.1.45, 2.6.1.51]
* icd (EI982_14745): isocitrate dehydrogenase (NADP(+)) [K00031; EC 1.1.1.42]
* EI982_17360: superoxide dismutase [K04564; EC 1.15.1.1]
